A KEGG organism pathway
Organism: Streptomyces coelicolor (Prokaryotes > Bacteria > Actinomycetota > Streptomyces)
Projected from a reference pathway through KEGG orthologs, so not all of it need apply to this organism.

Reactions:
Cholesterol => Cholest-4-en-3-one. Cholesterol + Oxygen <=> Cholest-4-en-3-one + Hydrogen peroxide (R01459, EC 1.1.3.6). Catalysed by cholesterol oxidase: SCD63.13 (SCO4781).
(2E)-3-[(3aS,4S,5R,7aS)-5-Hydroxy-7a-methyl-1-oxooctahydro-1H-inden-4-yl]prop-2-enoyl-CoA => 3-[(3aS,4S,5R,7aS)-5-Hydroxy-7a-methyl-1-oxooctahydro-1H-inden-4-yl]-3-hydroxypropanoyl-CoA. (2E)-3-[(3aS,4S,5R,7aS)-5-Hydroxy-7a-methyl-1-oxooctahydro-1H-inden-4-yl]prop-2-enoyl-CoA + H2O <=> 3-[(3aS,4S,5R,7aS)-5-Hydroxy-7a-methyl-1-oxooctahydro-1H-inden-4-yl]-3-hydroxypropanoyl-CoA (R13477, EC 4.2.1.-). Catalysed by enoyl-CoA hydratase: SCI30A.19 (SCO1698).
3-[(3aS,4S,5R,7aS)-5-Hydroxy-7a-methyl-1-oxooctahydro-1H-inden-4-yl]-3-oxopropanoyl-CoA => Acetyl-CoA + (3aS,4S,5R,7aS)-5-Hydroxy-7a-methyl-1-oxooctahydro-1H-indene-4-carboxyl-CoA. 3-[(3aS,4S,5R,7aS)-5-Hydroxy-7a-methyl-1-oxooctahydro-1H-inden-4-yl]-3-oxopropanoyl-CoA + CoA <=> (3aS,4S,5R,7aS)-5-Hydroxy-7a-methyl-1-oxooctahydro-1H-indene-4-carboxyl-CoA + Acetyl-CoA (R13479, EC 2.3.1.16). Catalysed by acetyl-CoA acyltransferase: 2SCG61.06c (SCO1324), SC1C3.15c (SCO6027).
9-Carboxy-6-methyl-3,7-dioxononanoyl-CoA => Acetyl-CoA + 7-Carboxy-4-methyl-5-oxoheptanoyl-CoA. 9-Carboxy-6-methyl-3,7-dioxononanoyl-CoA + CoA <=> 7-Carboxy-4-methyl-5-oxoheptanoyl-CoA + Acetyl-CoA (R13483, EC 2.3.1.16). Catalysed by acetyl-CoA acyltransferase: 2SCG61.06c, SC1C3.15c.
(25R)-3-Oxocholest-4-en-26-oyl-CoA <=> (25S)-3-Oxocholest-4-en-26-oyl-CoA (R13462, EC 5.1.99.4). Catalysed by alpha-methylacyl-CoA racemase: SC5F2A.13 (SCO6730).
3,24-Dioxocholest-4-en-26-oyl-CoA => Propanoyl-CoA + 3-Oxochol-4-en-24-oyl-CoA. 3,24-Dioxocholest-4-en-26-oyl-CoA + CoA <=> 3-Oxochol-4-en-24-oyl-CoA + Propanoyl-CoA (R13467, EC 2.3.1.16). Catalysed by acetyl-CoA acyltransferase: 2SCG61.06c, SC1C3.15c.
3-Oxochol-4,22-dien-24-oyl-CoA => (22S)-Hydroxy-3-oxochol-4-en-24-oyl-CoA. 3-Oxochol-4,22-dien-24-oyl-CoA + H2O <=> (22S)-Hydroxy-3-oxochol-4-en-24-oyl-CoA (R13469). Catalysed by 3-oxochol-4,22-dien-24-oyl-CoA hydratase (S-form): SCC30.12c (SCO2304).
3,22-Dioxochol-4-en-24-oyl-CoA => Acetyl-CoA + 3-Oxopregnene-20-carboxyl-CoA. 3,22-Dioxochol-4-en-24-oyl-CoA + CoA <=> 3-Oxopregnene-20-carboxyl-CoA + Acetyl-CoA (R13471, EC 2.3.1.16). Catalysed by acetyl-CoA acyltransferase: 2SCG61.06c, SC1C3.15c.

Name of this pathway: Steroid degradation - Streptomyces coelicolor
KEGG pathway sco00984
Class: Metabolism > Xenobiotics biodegradation and metabolism
